# Carbon fixation in photosynthetic organisms - Rummeliibacillus stabekisii
KEGG pathway rst00710
Organism: Rummeliibacillus stabekisii (Prokaryotes > Bacteria > Bacilli > Rummeliibacillus)
Derived from the reference map by orthology, which does not show that the pathway is active here.
Only part of this genome's gene assignments is listed here.
Class: Metabolism > Energy metabolism

Reductive pentose phosphate cycle (Calvin cycle) (module M00165, partly present)
Step 1: CO2 + D-Ribulose 1,5-bisphosphate => 3-Phospho-D-glycerate. Reaction R00024.
Step 2: 3-Phospho-D-glycerate => 3-Phospho-D-glyceroyl phosphate. ATP + 3-Phospho-D-glycerate <=> ADP + 3-Phospho-D-glyceroyl phosphate (R01512, EC 2.7.2.3). Catalysed by phosphoglycerate kinase: pgk (ATY39_10300).
Step 3: 3-Phospho-D-glyceroyl phosphate => D-Glyceraldehyde 3-phosphate. D-Glyceraldehyde 3-phosphate + Orthophosphate + NAD+ <=> 3-Phospho-D-glyceroyl phosphate + NADH + H+ (R01061, EC 1.2.1.12, 1.2.1.59). Catalysed by glyceraldehyde 3-phosphate dehydrogenase (phosphorylating): ATY39_10305; glyceraldehyde-3-phosphate dehydrogenase (NAD(P)+) (phosphorylating): ATY39_09015. Alternatively: D-Glyceraldehyde 3-phosphate + Orthophosphate + NADP+ <=> 3-Phospho-D-glyceroyl phosphate + NADPH + H+ (R01063, EC 1.2.1.59). Catalysed by glyceraldehyde-3-phosphate dehydrogenase (NAD(P)+) (phosphorylating): ATY39_09015.
Step 4: D-Glyceraldehyde 3-phosphate <=> Glycerone phosphate (R01015, EC 5.3.1.1). Catalysed by triosephosphate isomerase (TIM): tpiA (ATY39_10295).
Step 5: D-Glyceraldehyde 3-phosphate + Glycerone phosphate => D-Fructose 1,6-bisphosphate. D-Fructose 1,6-bisphosphate <=> Glycerone phosphate + D-Glyceraldehyde 3-phosphate (R01068, EC 4.1.2.13). Catalysed by fructose-bisphosphate aldolase, class II: ATY39_16755.
Step 6: D-Fructose 1,6-bisphosphate => D-Fructose 6-phosphate. D-Fructose 1,6-bisphosphate + H2O <=> D-Fructose 6-phosphate + Orthophosphate (R00762, EC 3.1.3.11). Catalysed by fructose-1,6-bisphosphatase II: glpX (ATY39_16770).
Step 7: D-Fructose 6-phosphate + D-Glyceraldehyde 3-phosphate <=> D-Erythrose 4-phosphate + D-Xylulose 5-phosphate (R01067, EC 2.2.1.1). Catalysed by transketolase: ATY39_03490.
Step 8: D-Erythrose 4-phosphate + Glycerone phosphate => Sedoheptulose 1,7-bisphosphate. Sedoheptulose 1,7-bisphosphate <=> Glycerone phosphate + D-Erythrose 4-phosphate (R01829, EC 4.1.2.13). Catalysed by fructose-bisphosphate aldolase, class II: ATY39_16755.
Step 9: From the product of step 7: D-Erythrose 4-phosphate + D-Fructose 6-phosphate => Sedoheptulose 7-phosphate + D-Glyceraldehyde 3-phosphate. Sedoheptulose 7-phosphate + D-Glyceraldehyde 3-phosphate <=> D-Erythrose 4-phosphate + D-Fructose 6-phosphate (R08575, EC 2.2.1.2). Catalysed by transaldolase: ATY39_16760.
Step 10: From the product of step 8: Sedoheptulose 1,7-bisphosphate => Sedoheptulose 7-phosphate. Reaction R01845.
Step 11: Sedoheptulose 7-phosphate + D-Glyceraldehyde 3-phosphate <=> D-Ribose 5-phosphate + D-Xylulose 5-phosphate (R01641, EC 2.2.1.1). Catalysed by transketolase: ATY39_03490.
Step 12: D-Ribose 5-phosphate <=> D-Ribulose 5-phosphate (R01056, EC 5.3.1.6). Catalysed by ribose 5-phosphate isomerase B: ATY39_16825.
Step 13: From the product of step 11: D-Xylulose 5-phosphate => D-Ribulose 5-phosphate. D-Ribulose 5-phosphate <=> D-Xylulose 5-phosphate (R01529, EC 5.1.3.1). Catalysed by ribulose-phosphate 3-epimerase: ATY39_02410.
Step 14: D-Ribulose 5-phosphate => D-Ribulose 1,5-bisphosphate. Reaction R01523.

Further reactions
* Oxaloacetate => (S)-Malate. (S)-Malate + NAD+ <=> Oxaloacetate + NADH + H+ (R00342, EC 1.1.1.37). Catalysed by malate dehydrogenase: ATY39_09050.
* Oxaloacetate => Phosphoenolpyruvate. ATP + Oxaloacetate <=> ADP + Phosphoenolpyruvate + CO2 (R00341, EC 4.1.1.49). Catalysed by phosphoenolpyruvate carboxykinase (ATP): ATY39_09490.
